One subsystem of EMBL GEMs Pseudomonas indica NBRC 103045, a genome-scale metabolic model of Pseudomonas indica NBRC 103045: 41 reactions and 48 genes.
The model file names no subsystems; reactions are grouped by the subsystem or pathway that their identifiers have in BiGG, VMH, KEGG or MetaCyc, so a group may be only a fragment of its pathway.

1. Acetylornithine deacetylase, EC 3.5.1.16
   N2-Acetyl-L-ornithine + H2O → Acetate + Ornithine  (cytosol)
   Genes: WP_084333082.1

2. Ornithine carbamoyltransferase, EC 2.1.3.3
   Carbamoyl phosphate + Ornithine ⇌ L-Citrulline + H+ + Phosphate  (cytosol)
   Genes: WP_084335824.1 or WP_084338264.1

3. Argininosuccinate synthase, EC 6.3.4.5
   L-Aspartate + ATP + L-Citrulline → AMP + N(omega)-(L-Arginino)succinate + H+ + Diphosphate  (cytosol)
   Genes: WP_084338245.1

4. Argininosuccinate lyase, EC 4.3.2.1
   N(omega)-(L-Arginino)succinate ⇌ L-Arginine + Fumarate  (cytosol)
   Genes: WP_084333194.1

5. Arginine decarboxylase, EC 4.1.1.19
   L-Arginine + H+ → Agmatine + CO2  (cytosol)
   Genes: WP_084333655.1 or WP_084338844.1

6. L Arginine pyruvate transaminase, EC 2.6.1.84
   L-Arginine + Pyruvate ⇌ L-Alanine + 2-Oxoarginine  (cytosol)
   Genes: WP_084336434.1

7. Oxoarginine decarboxylase, EC 4.1.1.75
   H+ + 2-Oxoarginine → CO2 + 4-Guanidinobutanal  (cytosol)
   Genes: WP_084339603.1

8. 4 Guanidinobutanoate, EC 1.2.1.54
   H2O + NAD+ + 4-Guanidinobutanal → 2 H+ + NADH + 4 Guanidinobutanoate  (cytosol)
   Genes: WP_084333378.1

9. 4-Guanidinobutanoate amidinohydrolase, EC 3.5.3.7
   H2O + 4 Guanidinobutanoate → 4-Aminobutanoate + Urea  (cytosol)
   Genes: WP_084339601.1

10. 4-aminobutyrate transaminase, EC 2.6.1.19
   4-Aminobutanoate + 2-Oxoglutarate → L-Glutamate + Succinic semialdehyde  (cytosol)
   Genes: WP_084335061.1 or WP_084338698.1 or WP_084339217.1 or WP_084339282.1

11. N-acetylglutamate synthase, EC 2.3.1.1
   Acetyl-CoA + L-Glutamate → N-Acetyl-L-glutamate + CoA + H+  (cytosol)
   Genes: WP_084333081.1 or WP_084336638.1

12. Acetylglutamate kinase, EC 2.7.2.8
   N-Acetyl-L-glutamate + ATP → N-Acetyl-L-glutamyl 5-phosphate + ADP  (cytosol)
   Genes: WP_084333394.1

13. N-acetyl-g-glutamyl-phosphate reductase, EC 1.2.1.38
   N-Acetyl-L-glutamate 5-semialdehyde + NADP+ + Phosphate ⇌ N-Acetyl-L-glutamyl 5-phosphate + H+ + NADPH  (cytosol)
   Genes: WP_084336119.1

14. Acetylornithine transaminase, EC 2.6.1.11
   N2-Acetyl-L-ornithine + 2-Oxoglutarate ⇌ N-Acetyl-L-glutamate 5-semialdehyde + L-Glutamate  (cytosol)
   Genes: WP_084334154.1 or WP_084339120.1

15. Glutamate 5-kinase, EC 2.7.2.11
   ATP + L-Glutamate → ADP + L-Glutamate 5-phosphate  (cytosol)
   Genes: WP_084335538.1

16. Glutamate-5-semialdehyde dehydrogenase, EC 1.2.1.41
   L-Glutamate 5-phosphate + H+ + NADPH → L-Glutamate 5-semialdehyde + NADP+ + Phosphate  (cytosol)
   Genes: WP_084335372.1

17. L-glutamate 5-semialdehyde dehydratase (spontaneous)
   L-Glutamate 5-semialdehyde → 1-Pyrroline-5-carboxylate + H+ + H2O  (cytosol)
   Genes: none (spontaneous)

18. 1-pyrroline-5-carboxylate dehydrogenase, EC 1.5.1.12
   1-Pyrroline-5-carboxylate + 2 H2O + NAD+ → L-Glutamate + H+ + NADH  (cytosol)
   Genes: WP_084332869.1

19. 2-keto-4-methylthiobutyrate transamination, EC 2.6.1.5, 2.6.1.57
   L-Glutamate + 2-keto-4-methylthiobutyrate → 2-Oxoglutarate + L-Methionine  (cytosol)
   Genes: WP_084337598.1

20. Ornithine transaminase, EC 2.6.1.13
   2-Oxoglutarate + Ornithine → L-Glutamate + L-Glutamate 5-semialdehyde  (cytosol)
   Genes: WP_084334873.1

21. Putrescine Transaminase, EC 2.6.1.82
   2-Oxoglutarate + Putrescine → 4-Aminobutanal + L-Glutamate  (cytosol)
   Genes: WP_084334873.1

22. Aminobutyraldehyde dehydrogenase, EC 1.2.1.3
   4-Aminobutanal + H2O + NAD+ → 4-Aminobutanoate + 2 H+ + NADH  (cytosol)
   Genes: WP_011920685.1

23. Succinylornithine transaminase, EC 2.6.1.81
   2-Oxoglutarate + N2-Succinyl-L-ornithine → L-Glutamate + N2-Succinyl-L-glutamate 5-semialdehyde  (cytosol)
   Genes: WP_084339120.1

24. Succinylglutamic semialdehyde dehydrogenase, EC 1.2.1.71
   H2O + NAD+ + N2-Succinyl-L-glutamate 5-semialdehyde → 2 H+ + NADH + N2-Succinyl-L-glutamate  (cytosol)
   Genes: WP_084339117.1

25. Succinylglutamate desuccinylase, EC 3.5.1.96
   H2O + N2-Succinyl-L-glutamate → L-Glutamate + Succinate  (cytosol)
   Genes: WP_084339114.1

26. Pyrroline-5-carboxylate reductase, EC 1.5.1.2
   1-Pyrroline-5-carboxylate + 2 H+ + NADPH → NADP+ + L-Proline  (cytosol)
   Genes: WP_084335805.1

27. Proline dehydrogenase, EC 1.5.99.8
   FAD + L-Proline → 1-Pyrroline-5-carboxylate + FADH2 + H+  (cytosol)
   Genes: WP_084332869.1

28. Succinate-semialdehyde dehydrogenase (NAD), EC 1.2.1.24
   H2O + NAD+ + Succinic semialdehyde → 2 H+ + NADH + Succinate  (cytosol)
   Genes: WP_084334192.1 or WP_084339281.1

29. Succinate-semialdehyde dehydrogenase (NADP), EC 1.2.1.79
   H2O + NADP+ + Succinic semialdehyde → 2 H+ + NADPH + Succinate  (cytosol)
   Genes: WP_084338900.1 or WP_084339281.1

30. Arginine succinyltransferase, EC 2.3.1.109
   L-Arginine + Succinyl-CoA → CoA + H+ + N2-Succinyl-L-arginine  (cytosol)
   Genes: WP_084339118.1 and WP_084339119.1

31. Succinylarginine dihydrolase, EC 3.5.3.23
   2 H+ + 2 H2O + N2-Succinyl-L-arginine → CO2 + 2 Ammonium + N2-Succinyl-L-ornithine  (cytosol)
   Genes: WP_084339116.1

32. Ornithine cyclodeaminase, EC 4.3.1.12
   Ornithine → Ammonium + L-Proline  (cytosol)
   Genes: WP_084338741.1 or WP_084338890.1

33. Ornithine Decarboxylase, EC 4.1.1.17
   H+ + Ornithine → CO2 + Putrescine  (cytosol)
   Genes: WP_084339444.1

34. Spermidine synthase, EC 2.5.1.16
   S-Adenosylmethioninamine + Putrescine → 5-Methylthioadenosine + H+ + Spermidine  (cytosol)
   Genes: WP_084339156.1

35. 5  methylthioadenosine phosphorylase, EC 2.4.2.28
   5-Methylthioadenosine + Phosphate → Adenine + 5-Methylthio-5-deoxy-D-ribose 1-phosphate  (cytosol)
   Genes: WP_084334036.1

36. 5-methylthioribose-1-phosphate isomerase, EC 5.3.1.23
   5-Methylthio-5-deoxy-D-ribose 1-phosphate ⇌ 5-Methylthio-5-deoxy-D-ribulose 1-phosphate  (cytosol)
   Genes: WP_084334336.1

37. 5-Methylthio-5-deoxy-D-ribulose 1-phosphate dehydratase, EC 4.2.1.109
   5-Methylthio-5-deoxy-D-ribulose 1-phosphate → H2O + 2,3-diketo-5-methylthio-1-phosphopentane  (cytosol)
   Genes: WP_084339163.1

38. 2,3-diketo-5-methylthio-1-phosphopentane degradation reaction
   3 H2O + 2 NAD+ + 2,3-diketo-5-methylthio-1-phosphopentane → Formate + 4 H+ + 2 NADH + Phosphate + 2-keto-4-methylthiobutyrate  (cytosol)

39. Adenosylmethionine decarboxylase, EC 4.1.1.50
   S-Adenosyl-L-methionine + H+ → S-Adenosylmethioninamine + CO2  (cytosol)
   Genes: WP_084335954.1

40. Aminopeptidase (pro-gly)
   H2O + L-Prolinylglycine → Glycine + L-Proline  (cytosol)
   Genes: WP_084335701.1 or WP_084337424.1

41. Carbamoyl-phosphate synthase (glutamine-hydrolysing), EC 6.3.5.5
   2 ATP + L-Glutamine + H2O + Bicarbonate → 2 ADP + Carbamoyl phosphate + L-Glutamate + 2 H+ + Phosphate  (cytosol)
   Genes: WP_084337204.1 and WP_084337206.1

Subsystem: Arginine and proline metabolism